Pyruvate fermentation to lactate in Priestia megaterium NBRC 15308 = ATCC 14581

Class: Fermentation. Proteins placed by automatic annotation (unreviewed entries).

Sub-pathway: (S)-lactate from pyruvate
Step 1 of 1: L-lactate dehydrogenase (EC 1.1.1.27). Genes: ldh (BG04_2814, A0A0B6AH03)
  (S)-lactate + NAD(+) = pyruvate + NADH + H(+) [RHEA:23444]
